L-methionine biosynthesis via de novo pathway in Chrysolophus pictus

Class: Amino-acid biosynthesis. Proteins placed by automatic annotation (unreviewed entries).

Sub-pathway: L-methionine from L-homocysteine (MetH route)
Step 1 of 1: methionine synthase (EC 2.1.1.13). Genes: ENSCPIG00010003936.1 (A0A8C3PX34)
  (6S)-5-methyl-5,6,7,8-tetrahydrofolate + L-homocysteine = (6S)-5,6,7,8-tetrahydrofolate + L-methionine [RHEA:11172]

Not placed at a step:
Other members. Genes: ENSCPIG00010013245.1 (A0A8C3Q2L0)
